FAM234A
Organism: Homo sapiens
Evidence: text mining, prediction, high-throughput screens or automatic expansion of pathway diagrams; not curated as such by hand
Identifier: Q9H0X4
Protein name: Protein FAM234A

Text-mined or predicted regulation:
1. Transcription factors without a cited paper, each regulates transcription of FAM234A: CEBPA, CTCF, E2F1, E2F4, ETS1, STAT1, TFAP2C [PAZAR, DoRothEA confidence D]; EGR1 [ENCODE-proximal, PAZAR, DoRothEA confidence D]; IRF2, SNAPC4 [ReMap, DoRothEA confidence D]